Organism: [Clostridium] aminophilum. Proteins placed by automatic annotation (unreviewed entries).

Member: UDP-glucose 4-epimerase (EC 5.1.3.2). Genes: SAMN04487771_100649 (A0A1I0C7E5), SAMN04487771_10935 (A0A1I0IN32)
  UDP-alpha-D-glucose = UDP-alpha-D-galactose [RHEA:22168]

Pathway: galactose metabolism (carbohydrate metabolism) in [Clostridium] aminophilum.
